Organism: Flavobacterium chungangense. Proteins placed by automatic annotation (unreviewed entries).

Member: UDP-3-O-(3-hydroxymyristoyl)glucosamine N-acyltransferase (EC 2.3.1.191). Genes: lpxD (FLACHUCJ7_04132, A0A6V6ZBN7), lpxD (FLACHUCJ7_03861, A0A6V6ZCN3)
  a UDP-3-O-[(3R)-3-hydroxyacyl]-alpha-D-glucosamine + a (3R)-hydroxyacyl-[ACP] = a UDP-2-N,3-O-bis[(3R)-3-hydroxyacyl]-alpha-D-glucosamine + holo-[ACP] + H(+) [RHEA:53836]

Pathway: LPS lipid A biosynthesis (bacterial outer membrane biogenesis) in Flavobacterium chungangense.
